One subsystem of EMBL GEMs Deinococcus apachensis DSM 19763, a genome-scale metabolic model of Deinococcus apachensis DSM 19763: 4 reactions and 1 gene.
The model file names no subsystems; reactions are grouped by the subsystem or pathway that their identifiers have in BiGG, VMH, KEGG or MetaCyc, so a group may be only a fragment of its pathway.

reaction | equation | compartment | EC | gene rule | PMID
Galactose 1 phosphate uridylyltransferase | Alpha-D-Galactose 1-phosphate + H+ + UTP ⇌ Diphosphate + UDPgalactose | cytosol | 2.7.7.64 | WP_019585457.1 | -
Raffinose galactohydrolase | H2O + Raffinose → D-Galactose + Sucrose | cytosol | 3.2.1.22 | - | -
Beta-glucuronidase (tryptophanyl) | H2O + Tryptophanyl-beta-D-glucuronide → D-Glucuronate + H+ + L-Tryptophan | cytosol | - | - | -
Glucuronosyltransferase (tryptophanyl) | L-Tryptophan + UDP-D-glucuronate ⇌ UDP + Tryptophanyl-beta-D-glucuronide | cytosol | - | - | -

Subsystem: Galactose metabolism